Estrogen metabolism in Haemonchus contortus
Subsystem of Haecon_GEMv07 (haecon-GEM), a genome-scale metabolic model of Haemonchus contortus. It holds 59 reactions and 19 genes.

reaction | equation | compartment | EC | gene rule | PMID
MAR02029 | 2 H+ + O2 + testosterone -> 19-hydroxytestosterone + H2O | cytosol | - | V3C99_014759 or V3C99_014761 or V3C99_015041 or V3C99_015153 | -
MAR02030 | 19-hydroxytestosterone + 2 H+ + O2 -> 19-oxo-testosterone + 2 H2O | cytosol | - | V3C99_014759 or V3C99_014761 or V3C99_015041 or V3C99_015153 | -
MAR02031 | 19-oxo-testosterone + NADPH + O2 -> estradiol-17beta + formate + H2O + NADP+ | cytosol | - | V3C99_014759 or V3C99_014761 or V3C99_015041 or V3C99_015153 | -
MAR02042 | estradiol-17beta + H+ + NADPH + O2 -> 2-hydroxyestradiol-17beta + H2O + NADP+ | cytosol | - | V3C99_014759 or V3C99_014761 or V3C99_015041 or V3C99_015153 | 9380738
MAR02099 | 17beta-estradiol-2,3-semiquinone + 2 H2O <-> 2-hydroxyestradiol-17beta + H+ + H2O2 | cytosol | - | V3C99_007942 or V3C99_015853 | -
MAR02046 | estradiol-17beta + H+ + NADPH + O2 -> 4-hydroxy-17beta-estradiol + H2O + NADP+ | cytosol | - | V3C99_014759 or V3C99_014761 | 1449532, 9380738
MAR02088 | 17beta-estradiol-3,4-semiquinone + 2 H2O <-> 4-hydroxy-17beta-estradiol + H2O2 | cytosol | - | V3C99_007942 or V3C99_015853 | -
MAR02032: 19-hydroxyandrostenedione,NADPH---hemoprotein reductase:oxygen 19-oxidoreductase | 4-androstene-3,17-dione + 2 H+ + O2 -> 19-hydroxyandrostenedione + H2O | cytosol | - | V3C99_014759 or V3C99_014761 or V3C99_015041 or V3C99_015153 | -
MAR02033 | 19-hydroxyandrostenedione + 2 H+ + O2 -> 19-oxoandrostenedione + 2 H2O | cytosol | - | V3C99_014759 or V3C99_014761 or V3C99_015041 or V3C99_015153 | -
MAR02034: 19-oxoandrostenedione,NADPH---hemoprotein reductase:oxygen oxidoreductase (aromatizing, formate-forming) | 19-oxoandrostenedione + NADPH + O2 -> estrone + formate + H2O + NADP+ | cytosol | - | V3C99_014759 or V3C99_014761 or V3C99_015041 or V3C99_015153 | -
MAR02036: Estradiol-17beta:NADP+ 17-oxidoreductase | estrone + H+ + NADPH -> estradiol-17beta + NADP+ | cytosol | - | V3C99_001435 or V3C99_015840 or V3C99_016856 or V3C99_019223 | 19027824
MAR02037: 3'-Phosphoadenylylsulfate:estrone 3-sulfotransferase | estrone + PAPS -> estrone 3-sulfate + H+ + PAP | cytosol | - | V3C99_016452 | -
MAR02038: Estrone 3-sulfate sulfohydrolase | estrone 3-sulfate + H2O -> estrone + H+ + sulfate | cytosol | - | V3C99_011419 or V3C99_014604 or V3C99_014609 | -
MAR02049 | estrone + H+ + NADPH + O2 -> 4-hydroxyestrone + H2O + NADP+ | cytosol | - | V3C99_014759 or V3C99_014761 | 9380738, 1449532
MAR02076 | 4-hydroxyestrone + H+ + H2O2 <-> estrone-3,4-semiquinone + 2 H2O | cytosol | - | V3C99_007942 or V3C99_015853 | -
MAR02079 | estrone-3,4-semiquinone + O2 -> estrone-3,4-quinone + H+ + O2- | cytosol | - | - | 9380738
MAR02083 | 4-hydroxyestrone-2-S-glutathione <-> estrone-3,4-quinone + GSH | cytosol | - | V3C99_001285 or V3C99_003174 or V3C99_012335 or V3C99_012336 or V3C99_018865 | 9380738, 12119004
MAR02068 | 2-hydroxyestrone-1-S-glutathione <-> estrone-2,3-quinone + GSH | cytosol | - | V3C99_001285 or V3C99_003174 or V3C99_012335 or V3C99_012336 or V3C99_018865 | 9380738, 12119004
MAR02072 | 2-hydroxyestrone-4-S-glutathione <-> estrone-2,3-quinone + GSH | cytosol | - | V3C99_001285 or V3C99_003174 or V3C99_012335 or V3C99_012336 or V3C99_018865 | 9380738
MAR02095 | 17beta-estradiol-3,4-quinone + GSH <-> 4-hydroxy-17beta-estradiol-2-S-glutathione | cytosol | - | V3C99_001285 or V3C99_003174 or V3C99_012335 or V3C99_012336 or V3C99_018865 | 12119004, 9380738
MAR02106 | 17beta-estradiol-2,3-quinone + GSH <-> 2-hydroxy-17beta-estradiol-4-S-glutathione | cytosol | - | V3C99_001285 or V3C99_003174 or V3C99_012335 or V3C99_012336 or V3C99_018865 | 9705753
MAR02110 | 17beta-estradiol-2,3-quinone + GSH <-> 2-hydroxy-17beta-estradiol-1-S-glutathione | cytosol | - | V3C99_001285 or V3C99_003174 or V3C99_012335 or V3C99_012336 or V3C99_018865 | 9380738
MAR02053 | estrone + H+ + NADPH + O2 -> 16alpha-hydroxyestrone + H2O + NADP+ | cytosol | - | V3C99_014759 or V3C99_014761 or V3C99_015041 or V3C99_015153 | 12038704, 10337002
MAR02055 | estrone + H+ + NADPH + O2 -> 2-hydroxyestrone + H2O + NADP+ | cytosol | - | V3C99_014759 or V3C99_014761 | 9380738, 1449532
MAR02061 | 2-hydroxyestrone + H+ + H2O2 <-> estrone-2,3-semiquinone + 2 H2O | cytosol | - | V3C99_007942 or V3C99_015853 | -
MAR02064 | estrone-2,3-semiquinone + O2 -> estrone-2,3-quinone + H+ + O2- | cytosol | - | - | 9380738
MAR02043 | estradiol-17beta + H+ + NADPH + O2 -> 2-hydroxyestradiol-17beta + H2O + NADP+ | endoplasmic reticulum | - | V3C99_014759 or V3C99_014761 or V3C99_015041 or V3C99_015153 | 9380738
MAR02047 | estradiol-17beta + H+ + NADPH + O2 -> 4-hydroxy-17beta-estradiol + H2O + NADP+ | endoplasmic reticulum | - | V3C99_014759 or V3C99_014761 | 1449532, 9380738
MAR02050 | estrone + H+ + NADPH + O2 -> 4-hydroxyestrone + H2O + NADP+ | lysosome | - | V3C99_014759 or V3C99_014761 | 9380738, 1449532
MAR02077 | 4-hydroxyestrone + H+ + H2O2 <-> estrone-3,4-semiquinone + 2 H2O | lysosome | - | V3C99_007942 or V3C99_015853 | -
MAR02051 | estrone + H+ + NADPH + O2 -> 4-hydroxyestrone + H2O + NADP+ | endoplasmic reticulum | - | V3C99_014759 or V3C99_014761 | 9380738, 1449532
MAR02078 | 4-hydroxyestrone + H+ + H2O2 <-> estrone-3,4-semiquinone + 2 H2O | endoplasmic reticulum | - | V3C99_007942 or V3C99_015853 | -
MAR02054 | estrone + H+ + NADPH + O2 -> 16alpha-hydroxyestrone + H2O + NADP+ | endoplasmic reticulum | - | V3C99_014759 or V3C99_014761 or V3C99_015041 or V3C99_015153 | 12038704, 10337002
MAR02056 | estrone + H+ + NADPH + O2 -> 2-hydroxyestrone + H2O + NADP+ | lysosome | - | V3C99_014759 or V3C99_014761 | 9380738, 1449532
MAR02062 | 2-hydroxyestrone + H+ + H2O2 <-> estrone-2,3-semiquinone + 2 H2O | lysosome | - | V3C99_007942 or V3C99_015853 | -
MAR02057 | estrone + H+ + NADPH + O2 -> 2-hydroxyestrone + H2O + NADP+ | endoplasmic reticulum | - | V3C99_014759 or V3C99_014761 | 9380738, 1449532
MAR02063 | 2-hydroxyestrone + H+ + H2O2 <-> estrone-2,3-semiquinone + 2 H2O | endoplasmic reticulum | - | V3C99_007942 or V3C99_015853 | -
MAR02069 | 2-hydroxyestrone-1-S-glutathione <-> estrone-2,3-quinone + GSH | mitochondria | - | V3C99_001285 or V3C99_003174 or V3C99_012335 or V3C99_012336 or V3C99_018865 | 9380738, 12119004
MAR02073 | 2-hydroxyestrone-4-S-glutathione <-> estrone-2,3-quinone + GSH | mitochondria | - | V3C99_001285 or V3C99_003174 or V3C99_012335 or V3C99_012336 or V3C99_018865 | 9380738
MAR02084 | 4-hydroxyestrone-2-S-glutathione <-> estrone-3,4-quinone + GSH | mitochondria | - | V3C99_001285 or V3C99_003174 or V3C99_012335 or V3C99_012336 or V3C99_018865 | 9380738, 12119004
MAR02096 | 17beta-estradiol-3,4-quinone + GSH <-> 4-hydroxy-17beta-estradiol-2-S-glutathione | mitochondria | - | V3C99_001285 or V3C99_003174 or V3C99_012335 or V3C99_012336 or V3C99_018865 | 12119004, 9380738
MAR02107 | 17beta-estradiol-2,3-quinone + GSH <-> 2-hydroxy-17beta-estradiol-4-S-glutathione | mitochondria | - | V3C99_001285 or V3C99_003174 or V3C99_012335 or V3C99_012336 or V3C99_018865 | 9705753
MAR02111 | 17beta-estradiol-2,3-quinone + GSH <-> 2-hydroxy-17beta-estradiol-1-S-glutathione | mitochondria | - | V3C99_001285 or V3C99_003174 or V3C99_012335 or V3C99_012336 or V3C99_018865 | 9380738
MAR02070 | 2-hydroxyestrone-1-S-glutathione <-> estrone-2,3-quinone + GSH | endoplasmic reticulum | - | V3C99_001285 or V3C99_003174 or V3C99_012335 or V3C99_012336 or V3C99_018865 | 9380738, 12119004
MAR02074 | 2-hydroxyestrone-4-S-glutathione <-> estrone-2,3-quinone + GSH | endoplasmic reticulum | - | V3C99_001285 or V3C99_003174 or V3C99_012335 or V3C99_012336 or V3C99_018865 | 9380738
MAR02085 | 4-hydroxyestrone-2-S-glutathione <-> estrone-3,4-quinone + GSH | endoplasmic reticulum | - | V3C99_001285 or V3C99_003174 or V3C99_012335 or V3C99_012336 or V3C99_018865 | 9380738, 12119004
MAR02097 | 17beta-estradiol-3,4-quinone + GSH <-> 4-hydroxy-17beta-estradiol-2-S-glutathione | endoplasmic reticulum | - | V3C99_001285 or V3C99_003174 or V3C99_012335 or V3C99_012336 or V3C99_018865 | 12119004, 9380738
MAR02108 | 17beta-estradiol-2,3-quinone + GSH <-> 2-hydroxy-17beta-estradiol-4-S-glutathione | endoplasmic reticulum | - | V3C99_001285 or V3C99_003174 or V3C99_012335 or V3C99_012336 or V3C99_018865 | 9705753
MAR02112 | 17beta-estradiol-2,3-quinone + GSH <-> 2-hydroxy-17beta-estradiol-1-S-glutathione | endoplasmic reticulum | - | V3C99_001285 or V3C99_003174 or V3C99_012335 or V3C99_012336 or V3C99_018865 | 9380738
MAR02071 | 2-hydroxyestrone-1-S-glutathione <-> estrone-2,3-quinone + GSH | peroxisome | - | V3C99_001285 or V3C99_003174 or V3C99_012335 or V3C99_012336 or V3C99_018865 | 9380738, 12119004
MAR02075 | 2-hydroxyestrone-4-S-glutathione <-> estrone-2,3-quinone + GSH | peroxisome | - | V3C99_001285 or V3C99_003174 or V3C99_012335 or V3C99_012336 or V3C99_018865 | 9380738
MAR02086 | 4-hydroxyestrone-2-S-glutathione <-> estrone-3,4-quinone + GSH | peroxisome | - | V3C99_001285 or V3C99_003174 or V3C99_012335 or V3C99_012336 or V3C99_018865 | 9380738, 12119004
MAR02098 | 17beta-estradiol-3,4-quinone + GSH <-> 4-hydroxy-17beta-estradiol-2-S-glutathione | peroxisome | - | V3C99_001285 or V3C99_003174 or V3C99_012335 or V3C99_012336 or V3C99_018865 | 12119004, 9380738
MAR02109 | 17beta-estradiol-2,3-quinone + GSH <-> 2-hydroxy-17beta-estradiol-4-S-glutathione | peroxisome | - | V3C99_001285 or V3C99_003174 or V3C99_012335 or V3C99_012336 or V3C99_018865 | 9705753
MAR02113 | 17beta-estradiol-2,3-quinone + GSH <-> 2-hydroxy-17beta-estradiol-1-S-glutathione | peroxisome | - | V3C99_001285 or V3C99_003174 or V3C99_012335 or V3C99_012336 or V3C99_018865 | 9380738
MAR02089 | 17beta-estradiol-3,4-semiquinone + 2 H2O <-> 4-hydroxy-17beta-estradiol + H2O2 | lysosome | - | V3C99_007942 or V3C99_015853 | -
MAR02091 | 17beta-estradiol-3,4-semiquinone + O2 -> 17beta-estradiol-3,4-quinone + O2- | cytosol | - | - | 9380738
MAR02100 | 17beta-estradiol-2,3-semiquinone + 2 H2O <-> 2-hydroxyestradiol-17beta + H+ + H2O2 | lysosome | - | V3C99_007942 or V3C99_015853 | -
MAR02102 | 17beta-estradiol-2,3-semiquinone + O2 -> 17beta-estradiol-2,3-quinone + H+ + O2- | cytosol | - | - | 9380738

Genes: V3C99_014759, V3C99_014761, V3C99_015041, V3C99_015153, V3C99_001435, V3C99_015840, V3C99_016856, V3C99_019223, V3C99_016452, V3C99_011419, V3C99_014604, V3C99_014609, V3C99_007942, V3C99_015853, V3C99_001285, V3C99_003174, V3C99_012335, V3C99_012336, V3C99_018865